Organism: Chroococcidiopsis thermalis PCC 7203, genome GCF_000317125.1 (Cyanobacteriota); 14 of 15 orthologous groups of one pathway present.

- AccA, Acetyl-CoA carboxylase alpha subunit (COG0825; EC 6.4.1.2): CHRO_RS07630 (WP_015153624.1, 326 aa)
- AccB, Biotin carboxyl carrier protein (COG0511): CHRO_RS19365 (WP_015155915.1, 189 aa)
- AccC, Biotin carboxylase (COG0439; EC 6.3.4.14): CHRO_RS02735 (WP_015152647.1, 536 aa)
- AccD, Acetyl-CoA carboxylase beta subunit (COG0777; EC 6.4.1.2): CHRO_RS02190 (WP_015152538.1, 316 aa)
- FabD, Malonyl CoA-acyl carrier protein transacylase (COG0331; EC 2.3.1.39): CHRO_RS03410 (WP_015152787.1, 289 aa)
- FabH, 3-oxoacyl-[acyl-carrier-protein] synthase III (COG0332; EC 2.3.1.41;EC 2.3.1.180): CHRO_RS03405 (WP_015152786.1, 366 aa), CHRO_RS17905 (WP_015155645.1, 517 aa)
- FabG, 3-oxoacyl-[acyl-carrier-protein] reductase (COG1028; EC 1.1.1.100): CHRO_RS00155 (WP_015152141.1, 261 aa), CHRO_RS01010 (WP_015152309.1, 248 aa), CHRO_RS02340 (WP_015152569.1, 254 aa), CHRO_RS02730 (WP_015152646.1, 286 aa), CHRO_RS03280 (WP_041462761.1, 429 aa), CHRO_RS07910 (WP_015153681.1, 264 aa), CHRO_RS10695 (WP_015154224.1, 256 aa), CHRO_RS15000 (WP_015155074.1, 227 aa), CHRO_RS16100 (WP_015155292.1, 250 aa), CHRO_RS17715 (WP_015155610.1, 265 aa), CHRO_RS17990 (WP_015155659.1, 583 aa), CHRO_RS18190 (WP_015155700.1, 1523 aa), CHRO_RS19085 (WP_015155863.1, 250 aa), CHRO_RS19115 (WP_015155869.1, 70 aa), CHRO_RS19170 (WP_041462544.1, 111 aa), CHRO_RS20650 (WP_015156166.1, 237 aa), CHRO_RS20795 (WP_015156193.1, 269 aa), CHRO_RS23155 (WP_015156655.1, 267 aa), CHRO_RS24890 (WP_015156995.1, 254 aa), CHRO_RS25945 (WP_015157200.1, 285 aa), CHRO_RS27560 (WP_041463623.1, 236 aa), CHRO_RS28240 (WP_015163038.1, 248 aa), CHRO_RS30720 (WP_219335964.1, 61 aa)
- FabI, Enoyl-[acyl-carrier-protein] reductase (COG0623; EC 1.3.1.9): CHRO_RS02740 (WP_015152649.1, 258 aa)
- FabB, 3-oxoacyl-[acyl-carrier-protein] synthase (COG0304; EC 2.3.1.41): CHRO_RS05985 (WP_015153290.1, 394 aa), CHRO_RS08565 (WP_015153805.1, 416 aa)
- PaaJ, Acetyl-CoA acetyltransferase (COG0183; EC 2.3.1.9): CHRO_RS14270 (WP_219335926.1, 464 aa)
- FadB, 3-hydroxyacyl-CoA dehydrogenase (COG1250; EC 1.1.1.35): CHRO_RS14275 (WP_015154928.1, 753 aa)
- CaiD, Enoyl-CoA hydratase/carnithine racemase (COG1024; EC 4.2.1.17;EC 4.2.1.149): CHRO_RS14275 (WP_015154928.1, 753 aa)
- CaiA, Acyl-CoA dehydrogenase (COG1960; EC 1.3.99.-): CHRO_RS05285 (WP_015153151.1, 408 aa), CHRO_RS13330 (WP_041462469.1, 384 aa), CHRO_RS14265 (WP_015154926.1, 822 aa)
- AcpP, Acyl carrier protein (COG0236): CHRO_RS00380 (WP_015152187.1, 1386 aa), CHRO_RS08560 (WP_015153804.1, 83 aa), CHRO_RS09490 (WP_015153983.1, 1551 aa), CHRO_RS09495 (WP_015153984.1, 1419 aa), CHRO_RS10465 (WP_015154181.1, 1186 aa), CHRO_RS11640 (WP_015154410.1, 88 aa), CHRO_RS12650 (WP_015154600.1, 539 aa), CHRO_RS12670 (WP_015154603.1, 1159 aa), CHRO_RS17875 (WP_015155639.1, 84 aa), CHRO_RS17925 (WP_015155649.1, 1849 aa), CHRO_RS17940 (WP_015155652.1, 1552 aa), CHRO_RS18185 (WP_219335950.1, 1754 aa), CHRO_RS18190 (WP_015155700.1, 1523 aa), CHRO_RS18205 (WP_015155703.1, 1537 aa), CHRO_RS18225 (WP_015155707.1, 2583 aa), CHRO_RS18230 (WP_015155708.1, 1045 aa), CHRO_RS18240 (WP_015155710.1, 1469 aa), CHRO_RS33375 (WP_015154602.1, 1683 aa)
Not found in this genome: FabA (COG0764)

Pathway or system: Fatty acids biosynthesis.
